Organism: Sellimonas intestinalis. Proteins placed by automatic annotation (unreviewed entries).

Sub-pathway: UDP-alpha-D-glucuronate from UDP-alpha-D-glucose
Step 1 of 1: UDP-glucose 6-dehydrogenase (EC 1.1.1.22). Genes: DW016_14275 (A0A3E3JYU9), DW016_09975 (A0A3E3K0R0), DW016_08115 (A0A3E3K1H8), DW016_05700 (A0A3E3K4N5)
  UDP-alpha-D-glucose + 2 NAD(+) + H2O = UDP-alpha-D-glucuronate + 2 NADH + 3 H(+) [RHEA:23596]

Pathway: UDP-alpha-D-glucuronate biosynthesis (nucleotide-sugar biosynthesis) in Sellimonas intestinalis.
